A KEGG organism pathway
Organism: Paenisporosarcina antarctica (Prokaryotes > Bacteria > Bacilli > Paenisporosarcina)
Genes are placed on KEGG's reference pathway by orthology. The organism may not use every step.

Reactions
D-Fructose 6-phosphate => D-Fructose 1,6-bisphosphate. ATP + D-Fructose 6-phosphate <=> ADP + D-Fructose 1,6-bisphosphate (R00756, EC 2.7.1.11). Catalysed by 6-phosphofructokinase 1: pfkA (E2636_05865).
D-Fructose 1,6-bisphosphate => D-Fructose 6-phosphate. D-Fructose 1,6-bisphosphate + H2O <=> D-Fructose 6-phosphate + Orthophosphate (R00762, EC 3.1.3.11). Catalysed by fructose-1,6-bisphosphatase II: glpX (E2636_13550); fructose-1,6-bisphosphatase III: E2636_01240.
D-Fructose 1,6-bisphosphate <=> D-Glyceraldehyde 3-phosphate. D-Fructose 1,6-bisphosphate <=> Glycerone phosphate + D-Glyceraldehyde 3-phosphate (R01068, EC 4.1.2.13). Catalysed by fructose-bisphosphate aldolase, class I: E2636_02840; fructose-bisphosphate aldolase, class II: E2636_13565.
D-Glyceraldehyde 3-phosphate <=> Glycerone phosphate (R01015, EC 5.3.1.1). Catalysed by triosephosphate isomerase (TIM): E2636_04860.
D-Fructose 1-phosphate <=> Glycerone phosphate + D-Glyceraldehyde (R02568, EC 4.1.2.13). Catalysed by fructose-bisphosphate aldolase, class I: E2636_02840; fructose-bisphosphate aldolase, class II: E2636_13565.
D-Fructose 1-phosphate => D-Fructose 1,6-bisphosphate. ATP + D-Fructose 1-phosphate <=> ADP + D-Fructose 1,6-bisphosphate (R13203, EC 2.7.1.56). Catalysed by 1-phosphofructokinase: pfkB (E2636_07980).
D-Fructose => D-Fructose 1-phosphate. Protein N(pi)-phospho-L-histidine + D-Fructose <=> Protein histidine + D-Fructose 1-phosphate (R03232, EC 2.7.1.202). Catalysed by fructose PTS system EIIBC or EIIC component: E2636_07975.
L-Fuculose 1-phosphate => (S)-Lactaldehyde + Glycerone phosphate. L-Fuculose 1-phosphate <=> Glycerone phosphate + (S)-Lactaldehyde (R02262, EC 4.1.2.17). Catalysed by L-fuculose-phosphate aldolase: E2636_13130.
D-Allose 6-phosphate <=> D-Allulose 6-phosphate (R09030, EC 5.3.1.6). Catalysed by ribose 5-phosphate isomerase B: rpiB (E2636_13495).

The pathway described above: Fructose and mannose metabolism - Paenisporosarcina antarctica
KEGG pathway panc00051
Class: Metabolism > Carbohydrate metabolism
